JAK-STAT signaling pathway - Piliocolobus tephrosceles (Ugandan red Colobus)
KEGG pathway pteh04630
Organism: Piliocolobus tephrosceles (Ugandan red Colobus) (Eukaryotes > Animals > Mammals > Primates)
Derived from the reference map by orthology, which does not show that the pathway is active here.
Class: Environmental Information Processing > Signal transduction

Interactions and regulation (reference wiring, genes placed by orthology):
  Key: -> activation, -| inhibition, => induced expression, =| repressed expression, --- binding, -+- dissociation, ..> indirect effect, -/- lost interaction, ... state change.
  IL2 group (IL2, IL4, IL7, IL9, IL15, IL21, TSLP) -> the complex of IL2RA group (IL2RA, IL2RB, IL2RG, IL4R, IL7R, IL9R, IL15RA, IL21R, CRLF2) + JAK1/JAK3
  the complex of IL2RA group + JAK1/JAK3 -> STAT1 group (STAT1, STAT5A, STAT5B, STAT6, 111537369 [STAT3]) (phosphorylation)
  STAT1 group ... STAT1 group
  STAT1 group => CISH; SOCS1 group (SOCS1, SOCS2, SOCS3, SOCS5, SOCS7, SOCS6); BCL2; BCL2L1; MCL1; PIM1; MYC; CCND1/CCND2/CCND3; CDKN1A; 111546911 [AOX]/111546926 [AOX]; GFAP
  CISH -| STAT1 group; STAT5A/STAT5B; STAT1/STAT6/111537369 [STAT3]; 111537369 [STAT3]; STAT4/111537369 [STAT3]; STAT5A/STAT5B/111537369 [STAT3]; STAT1/STAT2; STAT1/111537369 [STAT3]
  111537369 [STAT3] ... 111537369 [STAT3]
  111537369 [STAT3] => CISH; SOCS1 group; BCL2; BCL2L1; MCL1; PIM1; MYC; CCND1/CCND2/CCND3; CDKN1A; 111546911 [AOX]/111546926 [AOX]; GFAP
  SOCS1 group -| JAK1/JAK3; JAK2; the complex of JAK1/JAK2 + TYK2; the complex of JAK1/JAK3 + TYK2; the complex of JAK2 + TYK2; the complex of JAK1 + TYK2; JAK1/JAK2
  JAK1/JAK3 -> PTPN11; PIK3CA group (PIK3CA, PIK3CB, PIK3CD, PIK3R1, PIK3R3, PIK3R2) (phosphorylation)
  PIK3CA group -> AKT1/AKT3/AKT2 (indirect effect)
  AKT1/AKT3/AKT2 -> MTOR (indirect effect)
  the complex of JAK1/JAK3 + TYK2 -> PTPN11; PIK3CA group (phosphorylation)
  the complex of JAK1/JAK2 + TYK2 -> PTPN11; PIK3CA group (phosphorylation)
  JAK2 -> PTPN11; PIK3CA group (phosphorylation)
  the complex of JAK1 + TYK2 -> PTPN11; PIK3CA group (phosphorylation)
  the complex of JAK2 + TYK2 -> PTPN11; PIK3CA group (phosphorylation)
  JAK1/JAK2 -> PTPN11; PIK3CA group (phosphorylation)
  STAT1/STAT6/111537369 [STAT3] ... STAT1/STAT6/111537369 [STAT3]
  STAT1/STAT6/111537369 [STAT3] => CISH; SOCS1 group; BCL2; BCL2L1; MCL1; PIM1; MYC; CCND1/CCND2/CCND3; CDKN1A; 111546911 [AOX]/111546926 [AOX]; GFAP
  STAT5A/STAT5B ... STAT5A/STAT5B
  STAT5A/STAT5B => CISH; SOCS1 group; BCL2; BCL2L1; MCL1; PIM1; MYC; CCND1/CCND2/CCND3; CDKN1A; 111546911 [AOX]/111546926 [AOX]; GFAP
  STAT1/STAT2 ... STAT1/STAT2
  STAT1/STAT2 => CISH; SOCS1 group; BCL2; BCL2L1; MCL1; PIM1; MYC; CCND1/CCND2/CCND3; CDKN1A; 111546911 [AOX]/111546926 [AOX]; GFAP
  STAT5A/STAT5B/111537369 [STAT3] ... STAT5A/STAT5B/111537369 [STAT3]
  STAT5A/STAT5B/111537369 [STAT3] => CISH; SOCS1 group; BCL2; BCL2L1; MCL1; PIM1; MYC; CCND1/CCND2/CCND3; CDKN1A; 111546911 [AOX]/111546926 [AOX]; GFAP
  STAT4/111537369 [STAT3] ... STAT4/111537369 [STAT3]
  STAT4/111537369 [STAT3] => CISH; SOCS1 group; BCL2; BCL2L1; MCL1; PIM1; MYC; CCND1/CCND2/CCND3; CDKN1A; 111546911 [AOX]/111546926 [AOX]; GFAP
  STAT1/111537369 [STAT3] ... STAT1/111537369 [STAT3]
  STAT1/111537369 [STAT3] => CISH; SOCS1 group; BCL2; BCL2L1; MCL1; PIM1; MYC; CCND1/CCND2/CCND3; CDKN1A; 111546911 [AOX]/111546926 [AOX]; GFAP
  STAT1/111537369 [STAT3] ... STAT1/111537369 [STAT3]
  STAT1/111537369 [STAT3] => CISH; SOCS1 group; BCL2; BCL2L1; MCL1; PIM1; MYC; CCND1/CCND2/CCND3; CDKN1A; 111546911 [AOX]/111546926 [AOX]; GFAP
  PTPN2 -| JAK1/JAK3; JAK2; the complex of JAK1/JAK2 + TYK2; the complex of JAK1/JAK3 + TYK2; the complex of JAK2 + TYK2; the complex of JAK1 + TYK2; JAK1/JAK2 (dephosphorylation)
  PTPN6 -| JAK1/JAK3; JAK2; the complex of JAK1/JAK2 + TYK2; the complex of JAK1/JAK3 + TYK2; the complex of JAK2 + TYK2; the complex of JAK1 + TYK2; JAK1/JAK2 (dephosphorylation)
  STAM2/STAM -> JAK1/JAK3; JAK2; the complex of JAK1/JAK2 + TYK2; the complex of JAK1/JAK3 + TYK2; the complex of JAK2 + TYK2; the complex of JAK1 + TYK2; JAK1/JAK2
  IL3/IL5/CSF2 -> the complex of JAK2 + IL5RA group (IL5RA, CSF2RB, 111535429 [IL3RA], 113220732 [CSF2RA])
  the complex of JAK2 + IL5RA group -> STAT5A/STAT5B (phosphorylation)
  IL6 group (IL6, IL11, IL13, IL27, IL31, OSM, LIF, CNTF, CTF1, CLCF1, 111525717 [CTF2]) -> the complex of JAK1/JAK2 + IL4R group (IL4R, IL6R, IL6ST, IL11RA, IL13RA1, IL13RA2, IL27RA, IL31RA, OSMR, LIFR, CNTFR) + TYK2
  the complex of JAK1/JAK2 + IL4R group + TYK2 -> STAT1/STAT6/111537369 [STAT3] (phosphorylation)
  IL10 group (IL10, IL19, IL22, IL20, IL24, IL26) -> the complex of IL10RA group (IL10RA, IL10RB, IL20RA, IL20RB, IL22RA1, IL22RA2) + JAK1/JAK3 + TYK2
  the complex of IL10RA group + JAK1/JAK3 + TYK2 -> 111537369 [STAT3] (phosphorylation)
  PTPN2 -| STAT1 group; STAT5A/STAT5B; STAT1/STAT6/111537369 [STAT3]; 111537369 [STAT3]; STAT4/111537369 [STAT3]; STAT5A/STAT5B/111537369 [STAT3]; STAT1/STAT2; STAT1/111537369 [STAT3] (dephosphorylation)
  PIAS1 group (PIAS1, PIAS2, PIAS3, PIAS4) -| STAT1 group; STAT5A/STAT5B; STAT1/STAT6/111537369 [STAT3]; 111537369 [STAT3]; STAT4/111537369 [STAT3]; STAT5A/STAT5B/111537369 [STAT3]; STAT1/STAT2; STAT1/111537369 [STAT3]
  IL12A/IL12B/IL23A -> the complex of JAK2 + IL12RB1/IL12RB2/IL23R + TYK2
  the complex of JAK2 + IL12RB1/IL12RB2/IL23R + TYK2 -> STAT4/111537369 [STAT3] (phosphorylation)
  EPO group (EPO, PRL, THPO, CSF3, LEP, 111532246 [GH], 111532415 [GH], 111532431 [GH], 111533513 [GH], 113224568 [GH], 113224570 [GH], 113224571 [GH], 113224572 [GH]) -> the complex of JAK2 + EPOR group (EPOR, GHR, PRLR, MPL, CSF3R, 111541305 [LEPR], 113222658 [LEPR])
  the complex of JAK2 + EPOR group -> STAT5A/STAT5B/111537369 [STAT3] (phosphorylation)
  IFNB1 group (IFNB1, IFNE, IFNK, IFNL1, IFNW1, 111526141 [IFNA], 111537187 [IFNA], 111537188 [IFNA], 111537189 [IFNA], 111537190 [IFNA], 111537191 [IFNA], 111537202 [IFNW]) -> the complex of JAK1 + IFNAR1 group (IFNAR1, IFNAR2, IFNLR1, IL10RB) + TYK2
  the complex of JAK1 + IFNAR1 group + TYK2 -> STAT1/STAT2 (phosphorylation)
  EP300/CREBBP -> STAT1 group; STAT5A/STAT5B; STAT1/STAT6/111537369 [STAT3]; 111537369 [STAT3]; STAT4/111537369 [STAT3]; STAT5A/STAT5B/111537369 [STAT3]; STAT1/STAT2; STAT1/111537369 [STAT3]
  FHL1 ubiquitinates STAT1 group, STAT5A/STAT5B, STAT1/STAT6/111537369 [STAT3], 111537369 [STAT3], STAT4/111537369 [STAT3], STAT5A/STAT5B/111537369 [STAT3], STAT1/STAT2 and STAT1/111537369 [STAT3]
  IFNG -> the complex of JAK1/JAK2 + IFNGR1/IFNGR2
  the complex of JAK1/JAK2 + IFNGR1/IFNGR2 -> STAT1/111537369 [STAT3] (phosphorylation)
  EGF/PDGFA/PDGFB -> the complex of JAK1/JAK2 + EGFR/PDGFRA/PDGFRB
  the complex of JAK1/JAK2 + EGFR/PDGFRA/PDGFRB -> STAT1/111537369 [STAT3] (phosphorylation)
  IRF9 --- STAT1/STAT2
  the complex of GRB2 + PTPN11 -> SOS1/SOS2

Genes:
  111546911: aldehyde oxidase 1 [K00157; EC 1.2.3.1]
  111546926: LOW QUALITY PROTEIN: aldehyde oxidase 2-like [K00157; EC 1.2.3.1]
  PIK3CA (111521403): phosphatidylinositol 4,5-bisphosphate 3-kinase catalytic subunit alpha isoform [K00922; EC 2.7.1.153]
  PIK3CB (111523340): phosphatidylinositol 4,5-bisphosphate 3-kinase catalytic subunit beta isoform [K00922; EC 2.7.1.153]
  PIK3CD (111544647): phosphatidylinositol 4,5-bisphosphate 3-kinase catalytic subunit delta isoform isoform X1 [K00922; EC 2.7.1.153]
  BCL2 (111528437): apoptosis regulator Bcl-2 isoform X1 [K02161]
  MCL1 (111543617): induced myeloid leukemia cell differentiation protein Mcl-1 isoform X1 [K02539]
  PIK3R1 (111539891): phosphatidylinositol 3-kinase regulatory subunit alpha isoform X1 [K02649]
  PIK3R3 (111548774): phosphatidylinositol 3-kinase regulatory subunit gamma [K02649]
  PIK3R2 (111554247): phosphatidylinositol 3-kinase regulatory subunit beta [K02649]
  SOS1 (111545353): son of sevenless homolog 1 isoform X1 [K03099]
  SOS2 (111549528): son of sevenless homolog 2 isoform X1 [K03099]
  EGF (111547933): pro-epidermal growth factor [K04357]
  PDGFA (111523727): platelet-derived growth factor subunit A isoform X1 [K04359]
  EGFR (111555709): epidermal growth factor receptor isoform X1 [K04361; EC 2.7.10.1]
  PDGFRA (111520430): platelet-derived growth factor receptor alpha isoform X1 [K04363; EC 2.7.10.1]
  GRB2 (111542428): growth factor receptor-bound protein 2 [K04364]
  RAF1 (111546904): RAF proto-oncogene serine/threonine-protein kinase isoform X1 [K04366; EC 2.7.11.1]
  MYC (111550563): myc proto-oncogene protein [K04377]
  JAK2 (111543300): tyrosine-protein kinase JAK2 isoform X1 [K04447; EC 2.7.10.2]
  AKT1 (111538340): RAC-alpha serine/threonine-protein kinase [K04456; EC 2.7.11.1]
  AKT3 (111545216): RAC-gamma serine/threonine-protein kinase isoform X1 [K04456; EC 2.7.11.1]
  AKT2 (111554120): RAC-beta serine/threonine-protein kinase isoform X1 [K04456; EC 2.7.11.1]
  EP300 (111548964): histone acetyltransferase p300 isoform X1 [K04498; EC 2.3.1.48]
  CREBBP (111551734): CREB-binding protein isoform X1 [K04498; EC 2.3.1.48]
  CCND1 (111522272): G1/S-specific cyclin-D1 [K04503]
  BCL2L1 (111548123): bcl-2-like protein 1 isoform X1 [K04570]
  IFNG (111528616): interferon gamma [K04687]
  111537369: signal transducer and activator of transcription 3 isoform X1 [K04692]
  IRF9 (111552934): interferon regulatory factor 9 [K04693]
  SOCS1 (111555212): suppressor of cytokine signaling 1 [K04694]
  SOCS2 (111551025): suppressor of cytokine signaling 2 [K04695]
  SOCS3 (111542349): suppressor of cytokine signaling 3 [K04696]
  SOCS5 (111550432): suppressor of cytokine signaling 5 [K04698]
  SOCS7 (111537500): suppressor of cytokine signaling 6/7 [K04699]
  SOCS6 (111550664): suppressor of cytokine signaling 6/7 [K04699]
  CISH (111555456): cytokine inducible SH2-containing protein [K04701]
  PIM1 (111542995): serine\/threonine-protein kinase pim-1 [K04702; EC 2.7.11.1]
  STAM2 (111546112): signal transducing adaptor molecule [K04705]
  STAM (111549978): signal transducing adaptor molecule [K04705]
  PIAS1 (111548338): E3 SUMO-protein ligase PIAS1 [K04706; EC 2.3.2.-]
  IL3 (111527574): interleukin-3 [K04736]
  111535429: interleukin-3 receptor subunit alpha-like [K04737]
  CSF2RB (111549048): cytokine receptor common subunit beta isoform X1 [K04738]
  IL6R (111543722): interleukin-6 receptor subunit alpha isoform X2 [K05055]
  IL11RA (111536782): interleukin 11 receptor alpha [K05056]
  OSMR (111545500): oncostatin-M-specific receptor subunit beta isoform X1 [K05057]
  LIFR (111545502): leukemia inhibitory factor receptor isoform X1 [K05058]
  CNTFR (111536790): ciliary neurotrophic factor receptor [K05059]
  IL6ST (111541627): interleukin-6 receptor subunit beta isoform X1 [K05060]
  CSF3R (111555820): granulocyte colony-stimulating factor receptor isoform X1 [K05061]
  111541305: leptin receptor [K05062]
  113222658: leptin receptor-like [K05062]
  IL12RB1 (111554319): interleukin-12 receptor subunit beta-1 isoform X1 [K05063]
  IL12RB2 (111541128): interleukin 12 receptor beta-2 [K05064]
  IL23R (111541204): interleukin 23 receptor [K05065]
  113220732: granulocyte-macrophage colony-stimulating factor receptor subunit alpha-like [K05066]
  IL5RA (111546978): interleukin-5 receptor subunit alpha [K05067]
  IL2RA (111554868): interleukin-2 receptor subunit alpha isoform X1 [K05068]
  IL2RB (111549045): interleukin-2 receptor subunit beta isoform X1 [K05069]
  IL2RG (111533635): cytokine receptor common subunit gamma [K05070]
  IL4R (111526911): interleukin-4 receptor subunit alpha isoform X1 [K05071]
  IL7R (111545525): interleukin-7 receptor subunit alpha [K05072]
  IL9R (111528183): interleukin-9 receptor isoform X1 [K05073]
  IL15RA (111554867): interleukin-15 receptor subunit alpha isoform X1 [K05074]
  IL21R (111529206): interleukin-21 receptor isoform X1 [K05075]
  IL13RA1 (111531448): interleukin-13 receptor subunit alpha-1 isoform X1 [K05076]
  IL13RA2 (111536698): interleukin-13 receptor subunit alpha-2 [K05077]
  CRLF2 (111535430): thymic stromal-derived lymphopoietin receptor [K05078]
  EPOR (111534401): erythropoietin receptor [K05079]
  GHR (111545572): growth hormone receptor isoform X1 [K05080]
  PRLR (111545527): prolactin receptor isoform X1 [K05081]
  MPL (111548723): thrombopoietin receptor [K05082]
  PDGFRB (111552670): platelet-derived growth factor receptor beta [K05089; EC 2.7.10.1]
  IFNAR1 (111525309): interferon alpha/beta receptor 1 isoform X1 [K05130]
  IFNAR2 (111525288): interferon alpha/beta receptor 2 isoform X1 [K05131]
  IFNGR1 (111525525): interferon gamma receptor 1 isoform X1 [K05132]
  IFNGR2 (111525329): interferon gamma receptor 2 [K05133]
  IL10RA (111540195): interleukin-10 receptor subunit alpha [K05134]
  IL10RB (111525297): interleukin-10 receptor subunit beta isoform X4 [K05135]
  IL20RA (111525545): interleukin 20 receptor alpha [K05136]
  IL20RB (111523346): interleukin 20 receptor beta [K05137]
  IL22RA1 (111547554): interleukin 22 receptor alpha 1 [K05138]
  IL22RA2 (111525554): interleukin 22 receptor alpha 2 [K05139]
  IFNLR1 (111547688): interferon lambda receptor 1 [K05140]
  IL6 (111545050): interleukin-6 isoform X1 [K05405]
  IL12A (111550126): interleukin-12 subunit alpha [K05406]
  111526141: interferon alpha-10 [K05414]
  111537187: interferon alpha-14 [K05414]
  111537188: interferon alpha-6 [K05414]
  111537189: interferon alpha-2 [K05414]
  111537190: interferon alpha-8 [K05414]
  111537191: interferon alpha-1/13 [K05414]
  IFNB1 (111526147): interferon beta [K05415]
  IL11 (111521109): interleukin 11 [K05417]
  OSM (111525348): oncostatin-M [K05418]
  LIF (111525366): leukemia inhibitory factor [K05419]
  CNTF (111544853): ciliary neurotrophic factor [K05420]
  CLCF1 (111522256): cardiotrophin-like cytokine factor 1 [K05421]
  CTF1 (111525716): cardiotrophin 1 [K05422]
  CSF3 (111537268): granulocyte colony-stimulating factor isoform X1 [K05423]
  LEP (111550213): leptin [K05424]
  IL12B (111547191): interleukin-12 subunit beta [K05425]
  IL23A (111541849): interleukin 23 subunit alpha [K05426]
  CSF2 (111527561): granulocyte-macrophage colony-stimulating factor [K05427]
  IL5 (111529520): interleukin 5 [K05428]
  IL2 (111546287): interleukin-2 [K05429]
  IL4 (111529515): interleukin-4 [K05430]
  IL7 (111553128): interleukin-7 isoform X1 [K05431]
  IL9 (111527521): interleukin 9 [K05432]
  IL15 (111551922): interleukin 15 [K05433]
  IL21 (111546235): interleukin 21 [K05434]
  IL13 (111529504): interleukin 13 [K05435]
  TSLP (111542724): thymic stromal lymphopoietin [K05436]
  EPO (111530173): erythropoietin isoform X1 [K05437]
  111532246: somatotropin-like [K05438]
  111532415: somatotropin-like [K05438]
  111532431: somatotropin-like [K05438]
  111533513: somatotropin isoform X1 [K05438]
  113224568: somatotropin-like [K05438]
  113224570: somatotropin-like [K05438]
  113224571: somatotropin-like [K05438]
  113224572: somatotropin-like [K05438]
  PRL (111541106): prolactin isoform X1 [K05439]
  IFNW1 (111526146): interferon omega-1 [K05440]
  111537202: interferon omega-1-like [K05440]
  IFNK (111537225): interferon kappa [K05441]
  IFNE (111537200): interferon epsilon [K05442]
  IL10 (111522811): interleukin 10 [K05443]
  IL19 (111522812): interleukin 19 [K05444]
  IL22 (111528624): interleukin 22 [K05445]
  IL26 (111528608): interleukin 26 [K05446]
  IFNL1 (111554094): interferon lambda 1 [K05447]
  GFAP (111525791): glial fibrillary acidic protein [K05640]
  PTPN6 (111555969): tyrosine-protein phosphatase non-receptor type 6 isoform X1 [K05697; EC 3.1.3.48]
  CDKN1A (111542983): cyclin-dependent kinase inhibitor 1 [K06625]
  THPO (111523151): thrombopoietin [K06854]
  MTOR (111526309): serine/threonine-protein kinase mTOR isoform X1 [K07203; EC 2.7.11.1]
  PTPN11 (111537181): tyrosine-protein phosphatase non-receptor type 11 isoform X1 [K07293; EC 3.1.3.48]
  CCND2 (111535839): G1/S-specific cyclin-D2 [K10151]
  CCND3 (111543039): G1/S-specific cyclin-D3 isoform X1 [K10152]
  JAK1 (111541367): tyrosine-protein kinase JAK1 isoform X1 [K11217; EC 2.7.10.2]
  JAK3 (111554242): tyrosine-protein kinase JAK3 isoform X1 [K11218; EC 2.7.10.2]
  TYK2 (111527746): non-receptor tyrosine-protein kinase TYK2 [K11219; EC 2.7.10.2]
  STAT1 (111546340): signal transducer and activator of transcription 1-alpha/beta [K11220]
  STAT2 (111541846): signal transducer and activator of transcription 2 isoform X1 [K11221]
  STAT4 (111546394): signal transducer and activator of transcription 4 isoform X1 [K11222]
  STAT5A (111537370): signal transducer and activator of transcription 5A [K11223]
  STAT5B (111537374): signal transducer and activator of transcription 5B isoform X1 [K11224]
  STAT6 (111541819): signal transducer and activator of transcription 6 isoform X1 [K11225]
  FHL1 (111531596): four and a half LIM domains protein 1 [K14365]
  PIAS2 (111539686): E3 SUMO-protein ligase PIAS2 isoform X1 [K16063; EC 2.3.2.-]
  PIAS3 (111531395): E3 SUMO-protein ligase PIAS3 isoform X1 [K16064; EC 2.3.2.-]
  PIAS4 (111521986): E3 SUMO-protein ligase PIAS4 [K16065; EC 2.3.2.27]
  PDGFB (111549133): platelet-derived growth factor subunit B [K17386]
  PTPN2 (111553504): tyrosine-protein phosphatase non-receptor type 2 isoform X1 [K18026; EC 3.1.3.48]
  IL27RA (111523844): interleukin 27 receptor alpha [K19598]
  IL27 (111526940): interleukin 27 subunit alpha [K22629]
  IL31RA (111541680): interleukin 31 receptor subunit alpha [K22630]
  IL31 (111538130): interleukin 31 [K22631]
  IL20 (111522816): interleukin 20 [K22667]
  IL24 (111522763): interleukin 24 [K22668]
  111525717: cardiotrophin 2 [K24382]
